# CD34
Organism: Ovis aries

Receptors in cell-cell communication lists:
SELE: listed by ConnectomeDB2025; inferred from the human pair; PMID 29296932
SELL: listed by ConnectomeDB2025; inferred from the human pair; PMID 7692600, 8977216
SELP (P-selectin): listed by ConnectomeDB2025; inferred from the human pair; PMID 29296932